RNA polymerase - Dendrobates tinctorius (dyeing poison frog)
KEGG pathway dtc03020
Organism: Dendrobates tinctorius (dyeing poison frog) (Eukaryotes > Animals > Amphibians > Anura)
The steps and any description are KEGG's general ones. This genome's genes are matched to them by orthology.
Class: Genetic Information Processing > Transcription

[Genes]
* POLR1A (141074821): DNA-directed RNA polymerase I subunit RPA1 [K02999; EC 2.7.7.6]
* POLR1H (141092898): DNA-directed RNA polymerase I subunit RPA12 [K03000]
* POLR1B (141063449): DNA-directed RNA polymerase I subunit RPA2 [K03002; EC 2.7.7.6]
* POLR1F (141095447): DNA-directed RNA polymerase I subunit RPA43 [K03004]
* POLR1E (141052437): DNA-directed RNA polymerase I subunit RPA49 [K03005]
* POLR2A (141077367): DNA-directed RNA polymerase II subunit RPB1 [K03006; EC 2.7.7.6]
* POLR2L (141058212): DNA-directed RNA polymerases I, II, and III subunit RPABC5 [K03007]
* 141085476: DNA-directed RNA polymerases I, II, and III subunit RPABC5 [K03007]
* 141088141: DNA-directed RNA polymerase II subunit RPB11 [K03008]
* POLR2K (141053119): DNA-directed RNA polymerases I, II, and III subunit RPABC4 [K03009]
* POLR2B (141048263): DNA-directed RNA polymerase II subunit RPB2 [K03010; EC 2.7.7.6]
* POLR2C (141078066): DNA-directed RNA polymerase II subunit RPB3 [K03011]
* POLR2D (141095251): DNA-directed RNA polymerase II subunit RPB4 [K03012]
* POLR2E (141050263): DNA-directed RNA polymerases I, II, and III subunit RPABC1 [K03013]
* POLR2F (141052315): DNA-directed RNA polymerases I, II, and III subunit RPABC2 [K03014]
* POLR2G (141058383): DNA-directed RNA polymerase II subunit RPB7 [K03015]
* POLR2H (141100621): DNA-directed RNA polymerases I, II, and III subunit RPABC3 [K03016]
* POLR3A (141085657): DNA-directed RNA polymerase III subunit RPC1 [K03018; EC 2.7.7.6]
* POLR3K (141047620): DNA-directed RNA polymerase III subunit RPC11 [K03019]
* 141048066: DNA-directed RNA polymerases I and III subunit RPAC2 [K03020]
* POLR3B (141083520): DNA-directed RNA polymerase III subunit RPC2 [K03021; EC 2.7.7.6]
* POLR3H (141052255): DNA-directed RNA polymerase III subunit RPC8 [K03022]
* POLR3C (141082906): DNA-directed RNA polymerase III subunit RPC3 [K03023]
* POLR3GL (141082955): DNA-directed RNA polymerase III subunit RPC7 [K03024]
* POLR3G (141098995): DNA-directed RNA polymerase III subunit RPC7 [K03024]
* POLR3F (141063420): DNA-directed RNA polymerase III subunit RPC6 [K03025]
* POLR3D (141100426): DNA-directed RNA polymerase III subunit RPC4 [K03026]
* POLR1C (141078076): DNA-directed RNA polymerases I and III subunit RPAC1 [K03027]
* POLR3E (141047731): DNA-directed RNA polymerase III subunit RPC5 [K14721]
* 141075921: DNA-directed RNA polymerase III subunit RPC5 [K14721]
* POLR2M (141098952): DNA-directed RNA polymerase II subunit GRINL1A [K21987]
* CRCP (141069411): DNA-directed RNA polymerase III subunit RPC9 [K25304]
